Organism: Amborella trichopoda
Source: MapMan bin assignment (PLAZA 5.0)

Genes assigned to this bin (1):
- ATR0807G057

MapMan bin: DNA damage response > interstrand crosslink (ICL) repair > dsDNA helicase (FANCJ)
Identifier: 14.8.2
Parent bin: DNA damage response > interstrand crosslink (ICL) repair
